Purine metabolism in unclassified Lachnospiraceae (metagenomic species pangenome msp_1501)
Subsystem of Gut microbiome atlas model msp_1501, a genome-scale metabolic model of unclassified Lachnospiraceae (metagenomic species pangenome msp_1501). It holds 54 reactions.
The model file names no subsystems; reactions are grouped by the subsystem or pathway that their identifiers have in BiGG, VMH, KEGG or MetaCyc, so a group may be only a fragment of its pathway.

- H2O + ATP -> ADP + Phosphate + H+ in the cytosol. ATP phosphohydrolase (protein-secreting) (EC 3.6.1.3, 3.6.1.5, 3.6.1.8, 3.6.1.15, 3.6.3.1, 3.6.3.2, 3.6.3.3, 3.6.3.4, 3.6.3.5, 3.6.3.6, 3.6.3.7, 3.6.3.8, 3.6.3.9, 3.6.3.10, 3.6.3.11, 3.6.3.12, 3.6.3.14, 3.6.3.15, 3.6.3.16, 3.6.3.17, 3.6.3.18, 3.6.3.19, 3.6.3.20, 3.6.3.21, 3.6.3.22, 3.6.3.23, 3.6.3.24, 3.6.3.25, 3.6.3.26, 3.6.3.27, 3.6.3.28, 3.6.3.29, 3.6.3.30, 3.6.3.31, 3.6.3.32, 3.6.3.33, 3.6.3.34, 3.6.3.35, 3.6.3.36, 3.6.3.37, 3.6.3.38, 3.6.3.39, 3.6.3.40, 3.6.3.41, 3.6.3.42, 3.6.3.43, 3.6.3.44, 3.6.3.46, 3.6.3.47, 3.6.3.48, 3.6.3.49, 3.6.3.50, 3.6.3.51, 3.6.3.52, 3.6.3.53, 3.6.4.1, 3.6.4.2, 3.6.4.3, 3.6.4.4, 3.6.4.5, 3.6.4.6, 3.6.4.7, 3.6.4.8, 3.6.4.9, 3.6.4.10, 3.6.4.11, 3.6.1.-), no gene assigned.
- H2O + ATP -> PPi + AMP in the cytosol. ATP pyrophosphohydrolase (EC 3.6.1.8), no gene assigned.
- ATP + AMP <-> 2 ADP in the cytosol. ATP:AMP phosphotransferase (EC 2.7.4.3), no gene assigned.
- ATP + CO2 + NH3 <-> ADP + H+ + Carbamoylphosphate in the cytosol. ATP:carbamate phosphotransferase (EC 2.7.2.2), no gene assigned.
- H2O + AMP <-> ribose-5-phosphate + Adenine in the cytosol. AMP phosphoribohydrolase (EC 3.2.2.4), no gene assigned.
- PRPP + Adenine -> PPi + AMP in the cytosol. AMP:pyrophosphate phosphoribosyltransferase (EC 2.4.2.7, 2.4.2.8), no gene assigned.
- H2O + H+ + Adenine -> NH3 + HYXN in the cytosol. Adenine aminohydrolase (EC 3.5.4.2), no gene assigned.
- PRPP + HYXN -> PPi + IMP in the cytosol. IMP:pyrophosphate phosphoribosyltransferase (EC 2.4.2.8), no gene assigned.
- H2O + IMP -> Phosphate + H+ + Inosine in the cytosol. Inosine 5'-monophosphate phosphohydrolase (EC 3.1.3.5, 3.1.3.5), no gene assigned.
- Phosphate + H+ + Inosine <-> HYXN + Ribose 1-phosphate in the cytosol. inosine:orthophosphate ribosyltransferase (EC 2.4.2.1, 2.4.2.15), no gene assigned.
- Phosphate + H+ + Deoxyinosine <-> HYXN + deoxyribose-1-phosphate in the cytosol. Deoxyinosine:orthophosphate ribosyltransferase (EC 2.4.2.1, 2.4.2.4), no gene assigned.
- Phosphate + H+ + Deoxyguanosine <-> Guanine + deoxyribose-1-phosphate in the cytosol. Deoxyguanosine:orthophosphate ribosyltransferase (EC 2.4.2.1, 2.4.2.4), no gene assigned.
- PRPP + Guanine -> PPi + GMP in the cytosol. GMP:pyrophosphate phosphoribosyltransferase (EC 2.4.2.7, 2.4.2.8, 2.4.2.22), no gene assigned.
- ATP + GMP <-> ADP + GDP in the cytosol. ATP:(d)GMP phosphotransferase (EC 2.7.4.8), no gene assigned.
- H2O + GMP -> Phosphate + H+ + Guanosine in the cytosol. Guanosine 5'-monophosphate phosphohydrolase (EC 3.1.3.5, 3.1.3.5), no gene assigned.
- Phosphate + H+ + Guanosine <-> Guanine + Ribose 1-phosphate in the cytosol. guanosine:orthophosphate ribosyltransferase (EC 2.4.2.1, 2.4.2.15), no gene assigned.
- Phosphate + H+ + Adenosine <-> Adenine + Ribose 1-phosphate in the cytosol. Adenosine:orthophosphate ribosyltransferase (EC 2.4.2.1), no gene assigned.
- Phosphate + H+ + Deoxyadenosine <-> Adenine + deoxyribose-1-phosphate in the cytosol. Deoxyadenosine:orthophosphate ribosyltransferase (EC 2.4.2.1, 2.4.2.4), no gene assigned.
- Phosphate + H+ + Xanthosine <-> XAN + Ribose 1-phosphate in the cytosol. Xanthosine:orthophosphate ribosyltransferase (EC 2.4.2.1), no gene assigned.
- PRPP + XAN -> PPi + XMP in the cytosol. XMP:pyrophosphate phosphoribosyltransferase (EC 2.4.2.22, 2.4.2.8), no gene assigned.
- H2O + NAD + IMP <-> NADH + H+ + XMP in the cytosol. IMP:NAD+ oxidoreductase (EC 1.1.1.205), no gene assigned.
- ATP + NH3 + XMP <-> PPi + AMP + H+ + GMP in the cytosol. Xanthosine-5'-phosphate:ammonia ligase (AMP-forming) (EC 6.3.4.1, 6.3.5.2), no gene assigned.
- H2O + ATP + L-Glutamine + XMP -> PPi + AMP + L-Glutamate + H+ + GMP in the cytosol. Xanthosine-5'-phosphate:L-glutamine amido-ligase (AMP-forming) (EC 6.3.5.2), no gene assigned.
- H2O + XMP -> Phosphate + H+ + Xanthosine in the cytosol. Xanthosine 5'-phosphate phosphohydrolase (EC 3.1.3.5, 3.1.3.5), no gene assigned.
- H2O + IMP <-> FAICAR in the cytosol. IMP 1,2-hydrolase (decyclizing) (EC 3.5.4.10), no gene assigned.
- GTP + L-Aspartate + IMP <-> Phosphate + GDP + 2 H+ + Adenylosuccinate in the cytosol. IMP:L-aspartate ligase (GDP-forming) (EC 6.3.4.4), no gene assigned.
- Adenylosuccinate <-> AMP + Fumarate in the cytosol. N6-(1,2-Dicarboxyethyl)AMP AMP-lyase (EC 4.3.2.2), no gene assigned.
- SAICAR <-> Fumarate + AICAR in the cytosol. 1-(5'-Phosphoribosyl)-5-amino-4-(N-succinocarboxamide)-imidazole (EC 4.3.2.2), no gene assigned.
- 10-Formyltetrahydrofolate + AICAR -> Tetrahydrofolate + FAICAR in the cytosol. 10-Formyltetrahydrofolate:5'-phosphoribosyl-5-amino-4- (EC 2.1.2.3), no gene assigned.
- H2O + AMP -> Phosphate + H+ + Adenosine in the cytosol. Adenosine 5'-monophosphate phosphohydrolase (EC 3.1.3.5, 3.1.3.5), no gene assigned.
- ATP + GTP -> AMP + Guanosine 5'-triphosphate,3'-diphosphate in the cytosol. ATP:GTP 3'-pyrophosphotransferase (EC 2.7.6.5), no gene assigned.
- H2O + Guanosine 5'-triphosphate,3'-diphosphate -> Phosphate + H+ + Guanosine 3',5'-bis(diphosphate) in the cytosol. Guanosine 3'-diphosphate 5'-triphosphate 5'-phosphohydrolase (EC 3.6.1.11, 3.6.1.40), no gene assigned.
- H2O + Guanosine 3',5'-bis(diphosphate) -> PPi + GDP in the cytosol. Guanosine-3',5'-bis(diphosphate) 3'-pyrophosphohydrolase (EC 3.1.7.2), no gene assigned.
- GDP + Phosphoenolpyruvate -> Pyruvate + GTP in the cytosol. GTP:pyruvate O2-phosphotransferase (EC 2.7.1.40), no gene assigned.
- H2O + ADPribose -> AMP + ribose-5-phosphate in the cytosol. ADPribose ribophosphohydrolase (EC 3.6.1.13), no gene assigned.
- H2O + L-Glutamine + PRPP -> PPi + L-Glutamate + 5-Phosphoribosylamine in the cytosol. 5-Phosphoribosylamine:pyrophosphate phosphoribosyltransferase (EC 2.4.2.14), no gene assigned.
- ATP + Glycine + 5-Phosphoribosylamine -> ADP + Phosphate + H+ + GAR in the cytosol. 5-Phospho-D-ribosylamine:glycine ligase (ADP-forming) (EC 6.3.4.13), no gene assigned.
- H2O + dGMP -> Phosphate + H+ + Deoxyguanosine in the cytosol. 2'-Deoxyguanosine 5'-monophosphate phosphohydrolase (EC 3.1.3.5, 3.1.3.5), no gene assigned.
- H+ + Deoxyguanosine + Triphosphate -> H2O + dGTP in the cytosol. dGTP triphosphohydrolase (EC 3.1.5.1), no gene assigned.
- ATP + dGMP <-> ADP + dGDP in the cytosol. ATP:(d)GMP phosphotransferase (EC 2.7.4.12, 2.7.4.8), no gene assigned.
- Phosphoenolpyruvate + dGDP -> Pyruvate + dGTP in the cytosol. dATP:pyruvate O2-phosphotransferase (EC 2.7.1.40), no gene assigned.
- H2O + 2',3'-Cyclic AMP -> 3'-AMP in the cytosol. 2',3'-Cyclic AMP 3'-nucleotidohydrolase (EC 3.1.4.16), no gene assigned.
- H2O + 3'-AMP -> Phosphate + H+ + Adenosine in the cytosol. 3'-Adenosine monophosphate phosphohydrolase (EC 3.1.3.6), no gene assigned.
- H2O + ATP + L-Glutamine + N-Formyl-GAR -> ADP + Phosphate + L-Glutamate + H+ + 5'-Phosphoribosylformylglycinamidine in the cytosol. 5'-Phosphoribosylformylglycinamide:L-glutamine amido-ligase (EC 6.3.5.3), no gene assigned.
- ATP + 5'-Phosphoribosylformylglycinamidine <-> ADP + Phosphate + H+ + AIR in the cytosol. 2-(Formamido)-N1-(5-phosphoribosyl)acetamidine cyclo-ligase (EC 6.3.3.1), no gene assigned.
- ATP + H2CO3 + AIR -> ADP + Phosphate + 2 H+ + 5-phosphoribosyl-5-carboxyaminoimidazole in the cytosol. 5-amino-1-(5-phospho-D-ribosyl)imidazole:carbon-dioxide ligase (EC 6.3.4.18), no gene assigned.
- ATP + L-Aspartate + 5'-Phosphoribosyl-4-carboxy-5-aminoimidazole -> ADP + Phosphate + 2 H+ + SAICAR in the cytosol. 1-(5-Phosphoribosyl)-5-amino-4-carboxyimidazole:L-aspartate ligase (EC 6.3.2.6), no gene assigned.
- H2O + 2',3'-Cyclic GMP -> Gp in the cytosol. 2',3'-Cyclic GMP 3'-nucleotidohydrolase (EC 3.1.4.16), no gene assigned.
- H2O + Gp -> Phosphate + H+ + Guanosine in the cytosol. Guanosine 3'-phosphate phosphohydrolase (EC 3.1.3.6), no gene assigned.
- 5'-Phosphoribosyl-4-carboxy-5-aminoimidazole -> H+ + 5-phosphoribosyl-5-carboxyaminoimidazole in the cytosol. 5-carboxyamino-1-(5-phospho-D-ribosyl)imidazole carboxymutase (EC 5.4.99.18), no gene assigned.
- GTP + trdrd -> H2O + dGTP + trdox in the cytosol. Ribonucleotide reductase: GTP (EC 1.17.4.2), no gene assigned.
- H2O + 3-phosphoadenylylsulfate -> Adenosine 3-5-bisphosphate + Sulfate + H+ in the cytosol. 3'-Phosphoadenylylsulfate nucleotidohydrolase (EC 3.6.1.9, 3.6.2.2), no gene assigned.
- ATP + Sulfate + H+ -> PPi + APS in the cytosol. ATP:sulfate adenylyltransferase (EC 2.7.7.4), no gene assigned.
- ATP + APS -> ADP + 3-phosphoadenylylsulfate in the cytosol. ATP:adenylylsulfate 3'-phosphotransferase (EC 2.7.1.25), no gene assigned.